A KEGG organism pathway
Organism: Candidatus Nitrososphaera evergladensis (Prokaryotes > Archaea > Nitrososphaerota > Nitrososphaera)
The steps and any description are KEGG's general ones. This genome's genes are matched to them by orthology.

Reaction sequence 1:
1) UMP <=> UDP. ATP + UMP <=> ADP + UDP (R00158, EC 2.7.4.22). Catalysed by uridylate kinase: NTE_01026.
2) UDP <=> UTP. ATP + UDP <=> ADP + UTP (R00156, EC 2.7.4.6). Catalysed by nucleoside-diphosphate kinase: NTE_01201.
3) UTP => CTP. ATP + UTP + Ammonia <=> ADP + Orthophosphate + CTP (R00571, EC 6.3.4.2). Catalysed by CTP synthase: NTE_01920. Alternatively: ATP + UTP + L-Glutamine + H2O <=> ADP + Orthophosphate + CTP + L-Glutamate (R00573, EC 6.3.4.2). Catalysed by CTP synthase: NTE_01920.
4) CTP <=> CDP. ATP + CDP <=> ADP + CTP (R00570, EC 2.7.4.6). Catalysed by nucleoside-diphosphate kinase: NTE_01201.

Reaction sequence 2 (genes listed for only part of it):
1) L-Glutamine => Carbamoyl phosphate. 2 ATP + L-Glutamine + HCO3- + H2O <=> 2 ADP + Orthophosphate + L-Glutamate + Carbamoyl phosphate (R00575, EC 6.3.5.5). Catalysed by carbamoyl-phosphate synthase large subunit: NTE_02172; carbamoyl-phosphate synthase small subunit: NTE_02173.
2) Carbamoyl phosphate => N-Carbamoyl-L-aspartate. Carbamoyl phosphate + L-Aspartate <=> Orthophosphate + N-Carbamoyl-L-aspartate (R01397, EC 2.1.3.2). Catalysed by aspartate carbamoyltransferase catalytic subunit: NTE_00009; aspartate carbamoyltransferase regulatory subunit: NTE_03289.
3) N-Carbamoyl-L-aspartate <=> (S)-Dihydroorotate. Reaction R01993. No gene is listed for this step.
4) (S)-Dihydroorotate <=> Orotate. (S)-Dihydroorotate + Quinone <=> Orotate + Hydroquinone (R01868, EC 1.3.5.2). Catalysed by dihydroorotate dehydrogenase: NTE_01086.
5) Orotate + 5-Phospho-alpha-D-ribose 1-diphosphate <=> Orotidine 5'-phosphate. Orotidine 5'-phosphate + Diphosphate <=> Orotate + 5-Phospho-alpha-D-ribose 1-diphosphate (R01870, EC 2.4.2.10). Catalysed by orotate phosphoribosyltransferase: NTE_00615.
6) Orotidine 5'-phosphate => UMP. Orotidine 5'-phosphate <=> UMP + CO2 (R00965, EC 4.1.1.23). Catalysed by orotidine-5'-phosphate decarboxylase: NTE_00653.

Reaction sequence 3:
1) ADP => dADP. dADP + Thioredoxin disulfide + H2O <=> Thioredoxin + ADP (R02017, EC 1.17.4.1). Catalysed by ribonucleoside-diphosphate reductase alpha chain: NTE_00110.
2) dADP => dATP. ATP + dADP <=> ADP + dATP (R01137, EC 2.7.4.6). Catalysed by nucleoside-diphosphate kinase: NTE_01201.
3) New starting compound: GDP => dGDP. dGDP + Thioredoxin disulfide + H2O <=> GDP + Thioredoxin (R02019, EC 1.17.4.1). Catalysed by ribonucleoside-diphosphate reductase alpha chain: NTE_00110.
4) dGDP => dGTP. ATP + dGDP <=> ADP + dGTP (R01857, EC 2.7.4.6). Catalysed by nucleoside-diphosphate kinase: NTE_01201.
5) New starting compound: CDP => dCDP. dCDP + Thioredoxin disulfide + H2O <=> Thioredoxin + CDP (R02024, EC 1.17.4.1). Catalysed by ribonucleoside-diphosphate reductase alpha chain: NTE_00110.
6) dCDP <=> dCTP. ATP + dCDP <=> ADP + dCTP (R02326, EC 2.7.4.6). Catalysed by nucleoside-diphosphate kinase: NTE_01201.
7) New starting compound: UDP => dUDP. dUDP + Thioredoxin disulfide + H2O <=> Thioredoxin + UDP (R02018, EC 1.17.4.1). Catalysed by ribonucleoside-diphosphate reductase alpha chain: NTE_00110.
8) dUDP <=> dUTP. ATP + dUDP <=> ADP + dUTP (R02331, EC 2.7.4.6). Catalysed by nucleoside-diphosphate kinase: NTE_01201.

Further reactions:
- 5,6-Dihydrouracil <=> 3-Ureidopropionate. 5,6-Dihydrouracil + H2O <=> 3-Ureidopropionate (R02269, EC 3.5.2.2). Catalysed by dihydropyrimidinase: NTE_01478.
- (R)-5,6-Dihydrothymine <=> (R)-3-Ureidoisobutyrate. (R)-5,6-Dihydrothymine + H2O <=> (R)-3-Ureidoisobutyrate (R03055, EC 3.5.2.2). Catalysed by dihydropyrimidinase: NTE_01478.
- dTMP => dTDP. ATP + dTMP <=> ADP + dTDP (R02094, EC 2.7.4.9). Catalysed by dTMP kinase: NTE_00051, NTE_00052, NTE_01028.
- dTDP <=> dTTP. ATP + dTDP <=> ADP + dTTP (R02093, EC 2.7.4.6). Catalysed by nucleoside-diphosphate kinase: NTE_01201.
- (Z)-3-Ureidoacrylate peracid => (Z)-3-Peroxyaminoacrylate. (Z)-3-Ureidoacrylate peracid + H2O <=> (Z)-3-Peroxyaminoacrylate + Carbamate (R09947, EC 3.5.1.110). Catalysed by ureidoacrylate peracid hydrolase: NTE_00137, NTE_00844.
- dUMP => dUDP. ATP + dUMP <=> ADP + dUDP (R02098, EC 2.7.4.9). Catalysed by dTMP kinase: NTE_00051, NTE_00052, NTE_01028.
- Ureidoacrylate => Aminoacrylate + Carbamate. Ureidoacrylate + H2O <=> Aminoacrylate + Carbamate (R09980, EC 3.5.1.110). Catalysed by ureidoacrylate peracid hydrolase: NTE_00137, NTE_00844.
- UTP => dUTP. UTP + Formate <=> dUTP + CO2 + H2O (R11635, EC 1.1.98.6). Catalysed by ribonucleoside-triphosphate reductase (formate): NTE_00109.
- CMP <=> CDP. ATP + CMP <=> ADP + CDP (R00512, EC 2.7.4.25). Catalysed by CMP/dCMP kinase: NTE_02791.
- dCMP => dUMP. dCMP + H2O <=> dUMP + Ammonia (R01663, EC 3.5.4.12). Catalysed by dCMP deaminase: NTE_00439.
- dCMP <=> dCDP. ATP + dCMP <=> ADP + dCDP (R01665, EC 2.7.4.25). Catalysed by CMP/dCMP kinase: NTE_02791.
- 2'-Deoxy-5-hydroxymethylcytidine-5'-diphosphate => 2'-Deoxy-5-hydroxymethylcytidine-5'-triphosphate. 2'-Deoxy-5-hydroxymethylcytidine-5'-diphosphate + ATP <=> 2'-Deoxy-5-hydroxymethylcytidine-5'-triphosphate + ADP (R00139, EC 2.7.4.6). Catalysed by nucleoside-diphosphate kinase: NTE_01201.
- CTP => dCTP. CTP + Formate <=> dCTP + CO2 + H2O (R11636, EC 1.1.98.6). Catalysed by ribonucleoside-triphosphate reductase (formate): NTE_00109.
- P1,P4-Bis(5'-uridyl) tetraphosphate => UTP. P1,P4-Bis(5'-uridyl) tetraphosphate + H2O <=> UTP + UMP (R00969, EC 3.6.1.17). Catalysed by bis(5'-nucleosidyl)-tetraphosphatase: NTE_02277, NTE_00652.

This pathway is Pyrimidine metabolism - Candidatus Nitrososphaera evergladensis.
KEGG pathway nev00240
Class: Metabolism > Nucleotide metabolism

Modules complete in this genome:
- Pyrimidine ribonucleotide biosynthesis, UMP => UDP/UTP,CDP/CTP (M00052)
